AGORA2 Citrobacter koseri FDAARGOS 164: Arginine and proline metabolism
Organism: Citrobacter koseri FDAARGOS 164
37 reactions and 42 genes.

1. 5-deoxyadenosine nuclosidase
   5-Deoxyadenosine + H2O -> 5-deoxyribose + Adenine  (cytosol)

2. acetylglutamate kinase, EC 2.7.2.8
   N-acetyl-L-glutamate(2-) + ATP -> N-acetyl-L-gamma-glutamyl phosphate(3-) + ADP  (cytosol)
   Genes: Citrobacter_koseri_FDAARGOS_164__.RAST.CDS.1878
   MetaNetX MNXR382

3. acetylornithine transaminase, EC 2.6.1.11
   N(2)-acetyl-L-ornithine + 2-Oxoglutarate <-> 2-acetamido-5-oxopentanoate + L-glutamate  (cytosol)
   Genes: Citrobacter_koseri_FDAARGOS_164__.RAST.CDS.1270
   MetaNetX MNXR30610

4. glutamate 5-kinase, EC 2.7.2.11
   ATP + L-glutamate -> ADP + L-Glutamate 5-phosphate  (cytosol)
   Genes: Citrobacter_koseri_FDAARGOS_164__.RAST.CDS.2615
   MetaNetX MNXR32778

5. Glutamate-5-semialdehyde dehydrogenase, reversible, EC 1.2.1.41
   L-Glutamate 5-phosphate + H+ + NADPH <-> L-Glutamate 5-semialdehyde + NADP+ + phosphate  (cytosol)
   Genes: Citrobacter_koseri_FDAARGOS_164__.RAST.CDS.2616
   MetaNetX MNXR2454

6. Adenosylmethionine Decarboxylase, EC 4.1.1.50
   S-Adenosyl-L-methionine + H+ -> S-Adenosylmethioninamine + CO2  (cytosol)
   Genes: Citrobacter_koseri_FDAARGOS_164__.RAST.CDS.2512
   Rhea 15984; KEGG R00178; MetaNetX MNXR95455

7. allophanate hydrolase, EC 3.5.1.54
   Allophanate + H2O + 3 H+ -> 2 CO2 + 2 Ammonium  (cytosol)
   Genes: Citrobacter_koseri_FDAARGOS_164__.RAST.CDS.3098 and Citrobacter_koseri_FDAARGOS_164__.RAST.CDS.3097
   MetaNetX MNXR81667

8. amidase, EC 3.5.1.4
   4-Guanidinobutanamide + H2O -> 4-Guanidinobutanoate + Ammonium  (cytosol)
   Genes: Citrobacter_koseri_FDAARGOS_164__.RAST.CDS.3039 or Citrobacter_koseri_FDAARGOS_164__.RAST.CDS.2602
   MetaNetX MNXR81677

9. amidase, EC 3.5.1.4
   H2O + 2-Phenylacetamide -> Ammonium + phenylacetate  (cytosol)
   Genes: Citrobacter_koseri_FDAARGOS_164__.RAST.CDS.2602 or Citrobacter_koseri_FDAARGOS_164__.RAST.CDS.3039
   MetaNetX MNXR81678

10. amidase, EC 3.5.1.4
   Acetamide + H2O -> Acetate + Ammonium  (cytosol)
   Genes: Citrobacter_koseri_FDAARGOS_164__.RAST.CDS.2602 or Citrobacter_koseri_FDAARGOS_164__.RAST.CDS.3039
   MetaNetX MNXR81680

11. amidase, EC 3.5.1.4
   Acrylamide + H2O -> acrylate + Ammonium  (cytosol)
   Genes: Citrobacter_koseri_FDAARGOS_164__.RAST.CDS.3039 or Citrobacter_koseri_FDAARGOS_164__.RAST.CDS.2602
   MetaNetX MNXR81681

12. Arginine deiminase, EC 3.5.3.6
   L-arginine + H2O -> L-citrulline + Ammonium  (cytosol)
   Genes: Citrobacter_koseri_FDAARGOS_164__.RAST.CDS.2226
   MetaNetX MNXR81722

13. arginine decarboxylase, EC 4.1.1.19
   L-arginine + H+ -> agmatinium(2+) + CO2  (cytosol)
   Genes: Citrobacter_koseri_FDAARGOS_164__.RAST.CDS.848
   MetaNetX MNXR778

14. agmatinase, EC 3.5.3.11
   agmatinium(2+) + H2O -> Putrescine + Urea  (cytosol)
   Genes: Citrobacter_koseri_FDAARGOS_164__.RAST.CDS.847
   MetaNetX MNXR558

15. Putrescine Transaminase, EC 2.6.1.29
   2-Oxoglutarate + Putrescine -> 4-Aminobutanal + L-glutamate  (cytosol)
   Genes: Citrobacter_koseri_FDAARGOS_164__.RAST.CDS.1014
   MetaNetX MNXR32288

16. urease, EC 3.5.1.5
   H2O + 2 H+ + Urea -> CO2 + 2 Ammonium  (cytosol)
   Genes: (Citrobacter_koseri_FDAARGOS_164__.RAST.CDS.991 and Citrobacter_koseri_FDAARGOS_164__.RAST.CDS.993 and Citrobacter_koseri_FDAARGOS_164__.RAST.CDS.992) or (Citrobacter_koseri_FDAARGOS_164__.RAST.CDS.995 and Citrobacter_koseri_FDAARGOS_164__.RAST.CDS.994 and Citrobacter_koseri_FDAARGOS_164__.RAST.CDS.990 and Citrobacter_koseri_FDAARGOS_164__.RAST.CDS.996)
   MetaNetX MNXR84402

17. Arginine succinyltransferase, EC 2.3.1.109
   L-arginine + Succinyl-CoA -> CoA + H+ + N2-Succinyl-L-arginine  (cytosol)
   Genes: Citrobacter_koseri_FDAARGOS_164__.RAST.CDS.3660
   MetaNetX MNXR879

18. Succinylarginine dihydrolase, EC 2.6.1.69
   2 H2O + 2 H+ + N2-Succinyl-L-arginine -> CO2 + 2 Ammonium + N2-Succinyl-L-ornithine  (cytosol)
   Genes: Citrobacter_koseri_FDAARGOS_164__.RAST.CDS.3662
   MetaNetX MNXR84149

19. Succinylornithine transaminase, EC 2.6.1.81
   2-Oxoglutarate + N2-Succinyl-L-ornithine -> L-glutamate + N2-Succinyl-L-glutamate 5-semialdehyde  (cytosol)
   Genes: Citrobacter_koseri_FDAARGOS_164__.RAST.CDS.3659
   MetaNetX MNXR32423

20. Succinylglutamic semialdehyde dehydrogenase, EC 1.2.1.71
   H2O + NAD+ + N2-Succinyl-L-glutamate 5-semialdehyde -> 2 H+ + NADH + N2-Succinyl-L-glutamate  (cytosol)
   Genes: Citrobacter_koseri_FDAARGOS_164__.RAST.CDS.3661
   MetaNetX MNXR4831

21. Succinylglutamate desuccinylase, EC 3.5.1.96
   H2O + N2-Succinyl-L-glutamate -> L-glutamate + Succinate  (cytosol)
   Genes: Citrobacter_koseri_FDAARGOS_164__.RAST.CDS.3663
   MetaNetX MNXR32394

22. Carbamate kinase, EC 2.7.2.2
   ATP + CO2 + Ammonium <-> ADP + Carbamoyl phosphate + 2 H+  (cytosol)
   Genes: Citrobacter_koseri_FDAARGOS_164__.RAST.CDS.830 or Citrobacter_koseri_FDAARGOS_164__.RAST.CDS.2225
   MetaNetX MNXR81878

23. L-Erythro-4-Hydroxyglutamate:2-Oxoglutarate Aminotransferase, EC 2.6.1.1
   2-Oxoglutarate + erythro-4-hydroxy-L-glutamate(1-) -> 4-hydroxy-2-oxoglutarate(2-) + L-glutamate  (cytosol)
   Genes: Citrobacter_koseri_FDAARGOS_164__.RAST.CDS.3412 or Citrobacter_koseri_FDAARGOS_164__.RAST.CDS.2887 or Citrobacter_koseri_FDAARGOS_164__.RAST.CDS.603
   MetaNetX MNXR33771

24. 2-dehydro-3-deoxy-phosphogluconate aldolase, EC 4.1.2.14
   4-hydroxy-2-oxoglutarate(2-) <-> glyoxylate + Pyruvate  (cytosol)
   Genes: Citrobacter_koseri_FDAARGOS_164__.RAST.CDS.4311 and (Citrobacter_koseri_FDAARGOS_164__.RAST.CDS.4311 or Citrobacter_koseri_FDAARGOS_164__.RAST.CDS.2202 or Citrobacter_koseri_FDAARGOS_164__.RAST.CDS.1586)
   MetaNetX MNXR1487

25. methylthioadenosine nucleosidase, EC 3.2.2.16
   5-Methylthioadenosine + H2O -> 5-Methylthio-D-ribose + Adenine  (cytosol)
   Genes: Citrobacter_koseri_FDAARGOS_164__.RAST.CDS.2552 and Citrobacter_koseri_FDAARGOS_164__.RAST.CDS.2552
   MetaNetX MNXR3638

26. 5-methylthioribose kinase, EC 2.7.1.100
   5-Methylthio-D-ribose + ATP -> 5-Methylthio-5-deoxy-D-ribose 1-phosphate + ADP + H+  (cytosol)
   Genes: Citrobacter_koseri_FDAARGOS_164__.RAST.CDS.564
   MetaNetX MNXR3651

27. 5-Methylthioribose-1-Phosphate Isomerase, EC 5.3.1.23
   5-Methylthio-5-deoxy-D-ribose 1-phosphate <-> 5-Methylthio-5-deoxy-D-ribulose 1-phosphate  (cytosol)
   Genes: Citrobacter_koseri_FDAARGOS_164__.RAST.CDS.563
   Rhea 19992; KEGG R04420; MetaNetX MNXR101759

28. 5-Methylthio-5-Deoxy-D-Ribulose 1-Phosphate Dehydratase, EC 4.2.1.109
   5-Methylthio-5-deoxy-D-ribulose 1-phosphate -> 2,3-diketo-5-methylthio-1-phosphopentane + H2O  (cytosol)
   Genes: Citrobacter_koseri_FDAARGOS_164__.RAST.CDS.560
   Rhea 15552; KEGG R07392; MetaNetX MNXR101445

29. ornithine cyclodeaminase, EC 4.3.1.12
   Ornithine -> Ammonium + L-proline  (cytosol)
   Genes: Citrobacter_koseri_FDAARGOS_164__.RAST.CDS.2674
   MetaNetX MNXR83536

30. L-ProlineNADP+ 5-oxidoreductase, EC 1.5.1.2
   NADP+ + L-proline <-> 1-Pyrroline-5-carboxylate + 2 H+ + NADPH  (cytosol)
   Genes: Citrobacter_koseri_FDAARGOS_164__.RAST.CDS.2808
   MetaNetX MNXR7299

31. L-ProlineNAD+ 5-Oxidoreductase, EC 1.5.1.2, 1.5.99.8
   NAD+ + L-proline -> 1-Pyrroline-5-carboxylate + 2 H+ + NADH  (cytosol)
   Genes: Citrobacter_koseri_FDAARGOS_164__.RAST.CDS.2808
   Rhea 14108; KEGG R01248; MetaNetX MNXR102303

32. Proline Dehydrogenase, EC 1.5.-.-, 1.5.99.8
   FAD + L-proline -> 1-Pyrroline-5-carboxylate + FADH2 + H+  (cytosol)
   Genes: Citrobacter_koseri_FDAARGOS_164__.RAST.CDS.3496
   KEGG R10507; MetaNetX MNXR103187

33. Proline dehydrogenase (trans-4-Hydroxy-L-proline), EC 1.5.99.8
   trans-4-hydroxy-L-proline + FAD <-> L-1-Pyrroline-3-hydroxy-5-carboxylate + FADH2 + H+  (cytosol)
   Genes: Citrobacter_koseri_FDAARGOS_164__.RAST.CDS.3496
   MetaNetX MNXR85051

34. Glutathionylspermidine amidase, EC 3.5.1.78
   Glutathionylspermidine + H2O -> Reduced glutathione + Spermidine  (cytosol)
   Genes: Citrobacter_koseri_FDAARGOS_164__.RAST.CDS.918
   MetaNetX MNXR2822

35. Glutathionylspermidine synthetase, EC 6.3.1.8
   ATP + Reduced glutathione + Spermidine -> ADP + Glutathionylspermidine + H+ + phosphate  (cytosol)
   Genes: Citrobacter_koseri_FDAARGOS_164__.RAST.CDS.918
   MetaNetX MNXR2823

36. Spermidine acetyltransferase, EC 2.3.1.57
   Acetyl-CoA + Spermidine -> N(1)-acetylspermidinium(2+) + CoA + H+  (cytosol)
   Genes: Citrobacter_koseri_FDAARGOS_164__.RAST.CDS.3826
   MetaNetX MNXR104491

37. Spermidine acetyltransferase (N8), EC 2.3.1.57, 2.6.1.29
   Acetyl-CoA + Spermidine -> CoA + H+ + N(8)-acetylspermidinium(2+)  (cytosol)
   Genes: Citrobacter_koseri_FDAARGOS_164__.RAST.CDS.3826
   MetaNetX MNXR104492

Genes: Citrobacter_koseri_FDAARGOS_164__.RAST.CDS.1878, Citrobacter_koseri_FDAARGOS_164__.RAST.CDS.1270, Citrobacter_koseri_FDAARGOS_164__.RAST.CDS.2512, Citrobacter_koseri_FDAARGOS_164__.RAST.CDS.847, Citrobacter_koseri_FDAARGOS_164__.RAST.CDS.3098, Citrobacter_koseri_FDAARGOS_164__.RAST.CDS.3097, Citrobacter_koseri_FDAARGOS_164__.RAST.CDS.3039, Citrobacter_koseri_FDAARGOS_164__.RAST.CDS.2602, Citrobacter_koseri_FDAARGOS_164__.RAST.CDS.2226, Citrobacter_koseri_FDAARGOS_164__.RAST.CDS.848, Citrobacter_koseri_FDAARGOS_164__.RAST.CDS.3660, Citrobacter_koseri_FDAARGOS_164__.RAST.CDS.830, Citrobacter_koseri_FDAARGOS_164__.RAST.CDS.2225, Citrobacter_koseri_FDAARGOS_164__.RAST.CDS.4311, Citrobacter_koseri_FDAARGOS_164__.RAST.CDS.2202, Citrobacter_koseri_FDAARGOS_164__.RAST.CDS.1586, Citrobacter_koseri_FDAARGOS_164__.RAST.CDS.3412, Citrobacter_koseri_FDAARGOS_164__.RAST.CDS.2887, Citrobacter_koseri_FDAARGOS_164__.RAST.CDS.603, Citrobacter_koseri_FDAARGOS_164__.RAST.CDS.2616, Citrobacter_koseri_FDAARGOS_164__.RAST.CDS.2615, Citrobacter_koseri_FDAARGOS_164__.RAST.CDS.918, Citrobacter_koseri_FDAARGOS_164__.RAST.CDS.560, Citrobacter_koseri_FDAARGOS_164__.RAST.CDS.2552, Citrobacter_koseri_FDAARGOS_164__.RAST.CDS.563, Citrobacter_koseri_FDAARGOS_164__.RAST.CDS.564, Citrobacter_koseri_FDAARGOS_164__.RAST.CDS.2674, Citrobacter_koseri_FDAARGOS_164__.RAST.CDS.2808, Citrobacter_koseri_FDAARGOS_164__.RAST.CDS.3496, Citrobacter_koseri_FDAARGOS_164__.RAST.CDS.1014, Citrobacter_koseri_FDAARGOS_164__.RAST.CDS.3662, Citrobacter_koseri_FDAARGOS_164__.RAST.CDS.3663, Citrobacter_koseri_FDAARGOS_164__.RAST.CDS.3661, Citrobacter_koseri_FDAARGOS_164__.RAST.CDS.3659, Citrobacter_koseri_FDAARGOS_164__.RAST.CDS.3826, Citrobacter_koseri_FDAARGOS_164__.RAST.CDS.991, Citrobacter_koseri_FDAARGOS_164__.RAST.CDS.993, Citrobacter_koseri_FDAARGOS_164__.RAST.CDS.992, Citrobacter_koseri_FDAARGOS_164__.RAST.CDS.995, Citrobacter_koseri_FDAARGOS_164__.RAST.CDS.994, Citrobacter_koseri_FDAARGOS_164__.RAST.CDS.990, Citrobacter_koseri_FDAARGOS_164__.RAST.CDS.996